Isopentenyl diphosphate biosynthesis via DXP pathway in Desulfuribacillus alkaliarsenatis

Class: Isoprenoid biosynthesis. Proteins placed by automatic annotation (unreviewed entries).

Sub-pathway: isopentenyl diphosphate from 1-deoxy-D-xylulose 5-phosphate
Step 1 of 6: 1-deoxy-D-xylulose-5-phosphate reductoisomerase (EC 1.1.1.267). Genes: dxr (BHF68_02955, A0A1E5G620)
  2-C-methyl-D-erythritol 4-phosphate + NADP(+) = 1-deoxy-D-xylulose 5-phosphate + NADPH + H(+) [RHEA:13717]
Step 2 of 6: 2-C-methyl-D-erythritol 4-phosphate cytidylyltransferase (EC 2.7.7.60). Genes: ispD (BHF68_12905, A0A1E5G4E4)
  2-C-methyl-D-erythritol 4-phosphate + CTP + H(+) = 4-CDP-2-C-methyl-D-erythritol + diphosphate [RHEA:13429]
Step 3 of 6: 4-(cytidine 5'-diphospho)-2-C-methyl-D-erythritol kinase (EC 2.7.1.148). Genes: ispE (BHF68_11675, A0A1E5FYV5)
  4-CDP-2-C-methyl-D-erythritol + ATP = 4-CDP-2-C-methyl-D-erythritol 2-phosphate + ADP + H(+) [RHEA:18437]
Step 4 of 6: 2-C-methyl-D-erythritol 2,4-cyclodiphosphate synthase (EC 4.6.1.12). Genes: ispF (BHF68_12900, A0A1E5G4E6)
  4-CDP-2-C-methyl-D-erythritol 2-phosphate = 2-C-methyl-D-erythritol 2,4-cyclic diphosphate + CMP [RHEA:23864]
Step 5 of 6: (E)-4-hydroxy-3-methylbut-2-enyl-diphosphate synthase (flavodoxin) (EC 1.17.7.3). Genes: ispG (BHF68_02965, A0A1E5G636)
  (2E)-4-hydroxy-3-methylbut-2-enyl diphosphate + oxidized [flavodoxin] + H2O + 2 H(+) = 2-C-methyl-D-erythritol 2,4-cyclic diphosphate + reduced [flavodoxin] [RHEA:43604]
Step 6 of 6: 4-hydroxy-3-methylbut-2-enyl diphosphate reductase (EC 1.17.7.4). Genes: ispH (BHF68_09775, A0A1E5FZZ3)
  isopentenyl diphosphate + 2 oxidized [2Fe-2S]-[ferredoxin] + H2O = (2E)-4-hydroxy-3-methylbut-2-enyl diphosphate + 2 reduced [2Fe-2S]-[ferredoxin] + 2 H(+) [RHEA:24488]
  dimethylallyl diphosphate + 2 oxidized [2Fe-2S]-[ferredoxin] + H2O = (2E)-4-hydroxy-3-methylbut-2-enyl diphosphate + 2 reduced [2Fe-2S]-[ferredoxin] + 2 H(+) [RHEA:24825]
